MapMan bin: Amino acid metabolism > biosynthesis > glutamate family > glutamate-derived amino acids > proline > main pathway
Species: Miscanthus sinensis
Database: MapMan bin assignment (PLAZA 5.0)
Identifier: 4.1.1.1.4.1
Parent bin: Amino acid metabolism > biosynthesis > glutamate family > glutamate-derived amino acids > proline
Child terms with annotated genes: Amino acid metabolism > biosynthesis > glutamate family > glutamate-derived amino acids > proline > main pathway > pyrroline-5-carboxylate synthetase (3); Amino acid metabolism > biosynthesis > glutamate family > glutamate-derived amino acids > proline > main pathway > pyrroline-5-carboxylate reductase (2)

Amino acid metabolism > biosynthesis > glutamate family > glutamate-derived amino acids > proline > main pathway > pyrroline-5-carboxylate synthetase (3):
- Misin05G338300
- Misin16G155900
- Misin17G166600

Amino acid metabolism > biosynthesis > glutamate family > glutamate-derived amino acids > proline > main pathway > pyrroline-5-carboxylate reductase (2):
- Misin06G403100
- Misin05G393800
